A KEGG organism pathway
Organism: Cryptococcus deuterogattii (Eukaryotes > Fungi > Basidiomycetes > Tremellomycetes)
Projected from a reference pathway through KEGG orthologs, so not all of it need apply to this organism.

Reaction sequence 1:
1) Pyruvate + Thiamin diphosphate => 2-(alpha-Hydroxyethyl)thiamine diphosphate. Pyruvate + Thiamin diphosphate <=> 2-(alpha-Hydroxyethyl)thiamine diphosphate + CO2 (R00014, EC 1.2.4.1). Catalysed by pyruvate dehydrogenase E1 component subunit alpha: CNBG_1984; pyruvate dehydrogenase E1 component subunit beta: CNBG_4625.
2) 2-(alpha-Hydroxyethyl)thiamine diphosphate + Enzyme N6-(lipoyl)lysine <=> [Dihydrolipoyllysine-residue acetyltransferase] S-acetyldihydrolipoyllysine + Thiamin diphosphate (R03270, EC 1.2.4.1). Catalysed by pyruvate dehydrogenase E1 component subunit alpha: CNBG_1984; pyruvate dehydrogenase E1 component subunit beta: CNBG_4625.
3) [Dihydrolipoyllysine-residue acetyltransferase] S-acetyldihydrolipoyllysine => Acetyl-CoA + Enzyme N6-(dihydrolipoyl)lysine. Acetyl-CoA + Enzyme N6-(dihydrolipoyl)lysine <=> CoA + [Dihydrolipoyllysine-residue acetyltransferase] S-acetyldihydrolipoyllysine (R02569, EC 2.3.1.12). Catalysed by pyruvate dehydrogenase E2 component (dihydrolipoyllysine-residue acetyltransferase): CNBG_9057.
Alternative to steps 1-3: Pyruvate => Acetyl-CoA. Pyruvate + CoA + NAD+ <=> Acetyl-CoA + CO2 + NADH + H+ (R00209, EC 1.2.1.104). Catalysed by pyruvate dehydrogenase E1 component subunit alpha: CNBG_1984; pyruvate dehydrogenase E1 component subunit beta: CNBG_4625; dihydrolipoyl dehydrogenase: CNBG_5871; pyruvate dehydrogenase E2 component (dihydrolipoyllysine-residue acetyltransferase): CNBG_9057.
4) Enzyme N6-(dihydrolipoyl)lysine <=> Enzyme N6-(lipoyl)lysine. Enzyme N6-(dihydrolipoyl)lysine + NAD+ <=> Enzyme N6-(lipoyl)lysine + NADH + H+ (R07618, EC 1.8.1.4). Catalysed by dihydrolipoyl dehydrogenase: CNBG_5871.

Reaction sequence 2:
1) Glycine + Lipoylprotein <=> [Protein]-S8-aminomethyldihydrolipoyllysine + CO2 (R03425, EC 1.4.4.2). Catalysed by glycine cleavage system P protein (glycine dehydrogenase): CNBG_3846.
2) [Protein]-S8-aminomethyldihydrolipoyllysine + Tetrahydrofolate <=> Dihydrolipoylprotein + 5,10-Methylenetetrahydrofolate + Ammonia (R04125, EC 2.1.2.10). Catalysed by glycine cleavage system T protein (aminomethyltransferase): CNBG_9362.
3) Dihydrolipoylprotein <=> Lipoylprotein. Dihydrolipoylprotein + NAD+ <=> Lipoylprotein + NADH + H+ (R03815, EC 1.8.1.4). Catalysed by dihydrolipoyl dehydrogenase: CNBG_5871.
4) From the substrate of step 2: Glycine + Tetrahydrofolate => Ammonia + 5,10-Methylenetetrahydrofolate. Glycine + Tetrahydrofolate + NAD+ <=> 5,10-Methylenetetrahydrofolate + Ammonia + CO2 + NADH + H+ (R01221, EC 1.4.1.27). Catalysed by glycine cleavage system P protein (glycine dehydrogenase): CNBG_3846; dihydrolipoyl dehydrogenase: CNBG_5871; glycine cleavage system T protein (aminomethyltransferase): CNBG_9362; glycine cleavage system H protein: CNBG_5135.

Reaction sequence 3:
1) Octanoyl-[acp] => [Glycine cleavage system H]-N6-octanoyl-L-lysine. Octanoyl-[acp] + Glycine cleavage system H <=> [Glycine cleavage system H]-N6-octanoyl-L-lysine + Acyl-carrier protein (R12428, EC 2.3.1.181). Catalysed by lipoyl(octanoyl) transferase 2: CNBG_2139.
2) [Glycine cleavage system H]-N6-octanoyl-L-lysine => Dihydrolipoylprotein. [Glycine cleavage system H]-N6-octanoyl-L-lysine + [Fe-S] cluster scaffold protein carrying a [4Fe-4S]2+ cluster + 2 S-Adenosyl-L-methionine + 2 Reduced [2Fe-2S] ferredoxin + 8 H+ <=> Dihydrolipoylprotein + [Fe-S] cluster scaffold protein + 2 Hydrogen sulfide + 4 Fe2+ + 2 L-Methionine + 2 5'-Deoxyadenosine + 2 Oxidized [2Fe-2S] ferredoxin (R12424, EC 2.8.1.8). Catalysed by lipoyl synthase: CNBG_4504.

Further reactions:
[Lipoyl-carrier protein E2]-N6-octanoyl-L-lysine => Enzyme N6-(dihydrolipoyl)lysine. [Lipoyl-carrier protein E2]-N6-octanoyl-L-lysine + [Fe-S] cluster scaffold protein carrying a [4Fe-4S]2+ cluster + 2 S-Adenosyl-L-methionine + 2 Reduced [2Fe-2S] ferredoxin + 8 H+ <=> Enzyme N6-(dihydrolipoyl)lysine + [Fe-S] cluster scaffold protein + 2 Hydrogen sulfide + 4 Fe2+ + 2 L-Methionine + 2 5'-Deoxyadenosine + 2 Oxidized [2Fe-2S] ferredoxin (R12423, EC 2.8.1.8). Catalysed by lipoyl synthase: CNBG_4504.
Links Enzyme N6-(dihydrolipoyl)lysine + 2-Methylpropanoyl-CoA and [Dihydrolipoyllysine-residue (2-methylpropanoyl)transferase] S-(2-methylpropanoyl)dihydrolipoyllysine. 2-Methylpropanoyl-CoA + Enzyme N6-(dihydrolipoyl)lysine <=> CoA + [Dihydrolipoyllysine-residue (2-methylpropanoyl)transferase] S-(2-methylpropanoyl)dihydrolipoyllysine (R02662, EC 2.3.1.168). Catalysed by 2-oxoisovalerate dehydrogenase E2 component (dihydrolipoyl transacylase): CNBG_1428.
Links Enzyme N6-(dihydrolipoyl)lysine + (S)-2-Methylbutanoyl-CoA and [Dihydrolipoyllysine-residue (2-methylpropanoyl)transferase] S-(2-methylbutanoyl)dihydrolipoyllysine. (S)-2-Methylbutanoyl-CoA + Enzyme N6-(dihydrolipoyl)lysine <=> CoA + [Dihydrolipoyllysine-residue (2-methylpropanoyl)transferase] S-(2-methylbutanoyl)dihydrolipoyllysine (R03174, EC 2.3.1.168). Catalysed by 2-oxoisovalerate dehydrogenase E2 component (dihydrolipoyl transacylase): CNBG_1428.
Links Enzyme N6-(dihydrolipoyl)lysine + 3-Methylbutanoyl-CoA and [Dihydrolipoyllysine-residue (2-methylpropanoyl)transferase] S-(3-methylbutanoyl)dihydrolipoyllysine. 3-Methylbutanoyl-CoA + Enzyme N6-(dihydrolipoyl)lysine <=> CoA + [Dihydrolipoyllysine-residue (2-methylpropanoyl)transferase] S-(3-methylbutanoyl)dihydrolipoyllysine (R04097, EC 2.3.1.168). Catalysed by 2-oxoisovalerate dehydrogenase E2 component (dihydrolipoyl transacylase): CNBG_1428.
2-Oxoglutarate + Thiamin diphosphate => 3-Carboxy-1-hydroxypropyl-ThPP. 2-Oxoglutarate + Thiamin diphosphate <=> 3-Carboxy-1-hydroxypropyl-ThPP + CO2 (R00621, EC 1.2.4.2). Catalysed by 2-oxoglutarate dehydrogenase E1 component: CNBG_0077.
3-Carboxy-1-hydroxypropyl-ThPP + Enzyme N6-(lipoyl)lysine <=> [Dihydrolipoyllysine-residue succinyltransferase] S-succinyldihydrolipoyllysine + Thiamin diphosphate (R03316, EC 1.2.4.2). Catalysed by 2-oxoglutarate dehydrogenase E1 component: CNBG_0077.
Links Thiamin diphosphate + 3-Methyl-2-oxobutanoic acid and 2-Methyl-1-hydroxypropyl-ThPP. 3-Methyl-2-oxobutanoic acid + Thiamin diphosphate <=> 2-Methyl-1-hydroxypropyl-ThPP + CO2 (R07599, EC 1.2.4.4). Catalysed by 2-oxoisovalerate dehydrogenase E1 component subunit alpha: CNBG_3997; 2-oxoisovalerate dehydrogenase E1 component subunit beta: CNBG_9139.
Links 2-Methyl-1-hydroxypropyl-ThPP + Enzyme N6-(lipoyl)lysine and Thiamin diphosphate + [Dihydrolipoyllysine-residue (2-methylpropanoyl)transferase] S-(2-methylpropanoyl)dihydrolipoyllysine. 2-Methyl-1-hydroxypropyl-ThPP + Enzyme N6-(lipoyl)lysine <=> [Dihydrolipoyllysine-residue (2-methylpropanoyl)transferase] S-(2-methylpropanoyl)dihydrolipoyllysine + Thiamin diphosphate (R07600, EC 1.2.4.4). Catalysed by 2-oxoisovalerate dehydrogenase E1 component subunit alpha: CNBG_3997; 2-oxoisovalerate dehydrogenase E1 component subunit beta: CNBG_9139.
Links Thiamin diphosphate + 4-Methyl-2-oxopentanoate and 3-Methyl-1-hydroxybutyl-ThPP. 4-Methyl-2-oxopentanoate + Thiamin diphosphate <=> 3-Methyl-1-hydroxybutyl-ThPP + CO2 (R07601, EC 1.2.4.4). Catalysed by 2-oxoisovalerate dehydrogenase E1 component subunit alpha: CNBG_3997; 2-oxoisovalerate dehydrogenase E1 component subunit beta: CNBG_9139.
Links 3-Methyl-1-hydroxybutyl-ThPP + Enzyme N6-(lipoyl)lysine and Thiamin diphosphate + [Dihydrolipoyllysine-residue (2-methylpropanoyl)transferase] S-(3-methylbutanoyl)dihydrolipoyllysine. 3-Methyl-1-hydroxybutyl-ThPP + Enzyme N6-(lipoyl)lysine <=> [Dihydrolipoyllysine-residue (2-methylpropanoyl)transferase] S-(3-methylbutanoyl)dihydrolipoyllysine + Thiamin diphosphate (R07602, EC 1.2.4.4). Catalysed by 2-oxoisovalerate dehydrogenase E1 component subunit alpha: CNBG_3997; 2-oxoisovalerate dehydrogenase E1 component subunit beta: CNBG_9139.
Links Thiamin diphosphate + (S)-3-Methyl-2-oxopentanoic acid and 2-Methyl-1-hydroxybutyl-ThPP. (S)-3-Methyl-2-oxopentanoic acid + Thiamin diphosphate <=> 2-Methyl-1-hydroxybutyl-ThPP + CO2 (R07603, EC 1.2.4.4). Catalysed by 2-oxoisovalerate dehydrogenase E1 component subunit alpha: CNBG_3997; 2-oxoisovalerate dehydrogenase E1 component subunit beta: CNBG_9139.
Links 2-Methyl-1-hydroxybutyl-ThPP + Enzyme N6-(lipoyl)lysine and Thiamin diphosphate + [Dihydrolipoyllysine-residue (2-methylpropanoyl)transferase] S-(2-methylbutanoyl)dihydrolipoyllysine. 2-Methyl-1-hydroxybutyl-ThPP + Enzyme N6-(lipoyl)lysine <=> [Dihydrolipoyllysine-residue (2-methylpropanoyl)transferase] S-(2-methylbutanoyl)dihydrolipoyllysine + Thiamin diphosphate (R07604, EC 1.2.4.4). Catalysed by 2-oxoisovalerate dehydrogenase E1 component subunit alpha: CNBG_3997; 2-oxoisovalerate dehydrogenase E1 component subunit beta: CNBG_9139.
[Dihydrolipoyllysine-residue succinyltransferase] S-glutaryldihydrolipoyllysine => Enzyme N6-(dihydrolipoyl)lysine + Glutaryl-CoA. Glutaryl-CoA + Enzyme N6-(dihydrolipoyl)lysine <=> CoA + [Dihydrolipoyllysine-residue succinyltransferase] S-glutaryldihydrolipoyllysine (R02571, EC 2.3.1.61). Catalysed by 2-oxoglutarate dehydrogenase E2 component (dihydrolipoamide succinyltransferase): CNBG_0002.
[Dihydrolipoyllysine-residue succinyltransferase] S-succinyldihydrolipoyllysine => Succinyl-CoA + Enzyme N6-(dihydrolipoyl)lysine. Succinyl-CoA + Enzyme N6-(dihydrolipoyl)lysine <=> CoA + [Dihydrolipoyllysine-residue succinyltransferase] S-succinyldihydrolipoyllysine (R02570, EC 2.3.1.61). Catalysed by 2-oxoglutarate dehydrogenase E2 component (dihydrolipoamide succinyltransferase): CNBG_0002.
(R)-Lipoate => Lipoyl-AMP. ATP + (R)-Lipoate <=> Diphosphate + Lipoyl-AMP (R07770, EC 6.3.1.20). Catalysed by lipoate---protein ligase: CNBG_0063.
Octanoic acid => [Lipoyl-carrier protein E2]-N6-octanoyl-L-lysine. ATP + Octanoic acid + Lipoyl-carrier protein E2 <=> [Lipoyl-carrier protein E2]-N6-octanoyl-L-lysine + AMP + Diphosphate (R12429, EC 6.3.1.20). Catalysed by lipoate---protein ligase: CNBG_0063.
(R)-Lipoate => Lipoylprotein. ATP + (R)-Lipoate + Glycine cleavage system H <=> Lipoylprotein + AMP + Diphosphate (R12433, EC 6.3.1.20). Catalysed by lipoate---protein ligase: CNBG_0063.
Dihydrolipoate => Dihydrolipoyl-AMP. ATP + Dihydrolipoate <=> Dihydrolipoyl-AMP + Diphosphate (R12434). Catalysed by lipoate---protein ligase: CNBG_0063.
(R)-Lipoate => Enzyme N6-(lipoyl)lysine. ATP + (R)-Lipoate + Lipoyl-carrier protein E2 <=> Enzyme N6-(lipoyl)lysine + AMP + Diphosphate (R12449, EC 6.3.1.20). Catalysed by lipoate---protein ligase: CNBG_0063.

The pathway described above: Lipoic acid metabolism - Cryptococcus deuterogattii
KEGG pathway cdeu00785
Class: Metabolism > Metabolism of cofactors and vitamins

Modules complete in this genome:
Glycine cleavage system (M00621)
Pyruvate oxidation, pyruvate => acetyl-CoA (M00307)
Lipoic acid biosynthesis, eukaryotes, octanoyl-ACP => dihydrolipoyl-H (M00882)
